Gluconeogenesis in Imtechella halotolerans JCM 17677

Genome GCF_028743515.2 (Bacteroidota); 2 of 6 orthologous groups present.

- PckA, Phosphoenolpyruvate carboxykinase, ATP-dependent (COG1866; EC 4.1.1.49): PT603_RS10045 (WP_008236876.1, 535 aa)
- Fbp, Fructose-1,6-bisphosphatase (COG0158; EC 3.1.3.11): PT603_RS12325 (WP_008237363.1, 335 aa)
Not found in this genome: PpsA (COG0574), PckG (COG1274), FbpC (COG3855), SuhB (COG0483)
